Fatty acid activation in Agrococcus baldri IAM 15147
Subsystem of EMBL GEMs Agrococcus baldri IAM 15147, a genome-scale metabolic model of Agrococcus baldri IAM 15147. It holds 3 reactions and 2 genes.
The model file names no subsystems; reactions are grouped by the subsystem or pathway that their identifiers have in BiGG, VMH, KEGG or MetaCyc, so a group may be only a fragment of its pathway.

- ATP + CoA + Hexadecanoate (n-C16:0) => AMP + Palmitoyl-CoA (n-C16:0CoA) + Diphosphate in the cytosol. Fatty acid  CoA ligase  hexadecanoate (EC 6.2.1.3), encoded by WP_092915168.1 or WP_092919776.1.
- ATP + CoA + Hexadecenoate (n-C16:1) => AMP + Hexadecenoyl-CoA (n-C16:1CoA) + Diphosphate in the cytosol. Fatty acid  CoA ligase  hexadecenoate, encoded by WP_092915168.1.
- ATP + CoA + Octadecenoate (n-C18:1) => AMP + Octadecenoyl-CoA (n-C18:1CoA) + Diphosphate in the cytosol. Fatty acid  CoA ligase  octadecenoate, encoded by WP_092915168.1.